A KEGG organism pathway
Organism: Allobosea vestrisii (Prokaryotes > Bacteria > Alphaproteobacteria > Allobosea)
Genes are placed on KEGG's reference pathway by orthology. The organism may not use every step.

Reaction sequence 1
(1) UDP-glucose => UDP-glucuronate. UDP-glucose + H2O + 2 NAD+ <=> UDP-glucuronate + 2 NADH + 2 H+ (R00286, EC 1.1.1.22). Catalysed by UDPglucose 6-dehydrogenase: QO058_24695.
(2) UDP-glucuronate <=> UDP-D-galacturonate (R01385, EC 5.1.3.6). Catalysed by UDP-glucuronate 4-epimerase: QO058_06195.

Further reactions
- L-Gulonate <=> L-Gulono-1,4-lactone. L-Gulono-1,4-lactone + H2O <=> L-Gulonate (R02933, EC 3.1.1.17). Catalysed by gluconolactonase: QO058_02340, QO058_11100, QO058_16470, QO058_24545.
- GDP-mannose <=> GDP-L-galactose (R00889, EC 5.1.3.18). Catalysed by GDP-D-mannose 3', 5'-epimerase: QO058_29005.
- L-Galactose => L-Galactono-1,4-lactone. L-Galactose + NAD+ <=> L-Galactono-1,4-lactone + NADH + H+ (R07675, EC 1.1.1.122). Catalysed by D-threo-aldose 1-dehydrogenase: QO058_13905.
- D-Glucuronolactone <=> D-Glucarate. D-Glucuronolactone + NAD+ + 2 H2O <=> D-Glucarate + NADH + H+ (R02957, EC 1.2.1.3). Catalysed by aldehyde dehydrogenase (NAD+): QO058_11695, QO058_24170, QO058_26035.
- 5-Dehydro-4-deoxy-D-glucarate <=> 2,5-Dioxopentanoate. 5-Dehydro-4-deoxy-D-glucarate <=> 2,5-Dioxopentanoate + H2O + CO2 (R02279, EC 4.2.1.41). Catalysed by 5-dehydro-4-deoxyglucarate dehydratase: kdgD (QO058_04665).
- 2,5-Dioxopentanoate <=> 2-Oxoglutarate. 2,5-Dioxopentanoate + NADP+ + H2O <=> 2-Oxoglutarate + NADPH + H+ (R00264, EC 1.2.1.3). Catalysed by aldehyde dehydrogenase (NAD+): QO058_11695, QO058_24170, QO058_26035.
- 2-Dehydro-3-deoxy-L-arabinonate <=> 2,5-Dioxopentanoate. 2-Dehydro-3-deoxy-L-arabinonate <=> 2,5-Dioxopentanoate + H2O (R02278, EC 4.2.1.43). Catalysed by 2-keto-3-deoxy-L-arabinonate dehydratase: QO058_07785, QO058_24285.
- D-Galactaro-1,4-lactone <=> 5-Dehydro-4-deoxy-D-glucarate (R10847, EC 5.5.1.27). Catalysed by D-galactarolactone cycloisomerase: QO058_13540.
- GDP-mannose <=> GDP-L-gulose (R07672, EC 5.1.3.18). Catalysed by GDP-D-mannose 3', 5'-epimerase: QO058_29005.
- GDP-L-gulose <=> GDP-L-galactose (R07673, EC 5.1.3.-). Catalysed by GDP-D-mannose 3', 5'-epimerase: QO058_29005.
- 3-Dehydro-L-gulonate => 3-Dehydro-L-gulonate 6-phosphate. 3-Dehydro-L-gulonate + ATP <=> 3-Dehydro-L-gulonate 6-phosphate + ADP (R07127, EC 2.7.1.53). Catalysed by L-xylulokinase: QO058_12495.

Name of this pathway: Ascorbate and aldarate metabolism - Allobosea vestrisii
KEGG pathway bves00053
Class: Metabolism > Carbohydrate metabolism

Modules complete in this genome
- UDP-GlcA/GalA biosynthesis, UDP-Glc => UDP-GlcA => UDP-GalA (M00999)
